Pathway: Pyrimidine metabolism - Halarcobacter ebronensis
KEGG pathway hebr00240
Organism: Halarcobacter ebronensis (Prokaryotes > Bacteria > Campylobacterota > Halarcobacter)
Genes are placed on KEGG's reference pathway by orthology. The organism may not use every step.
Class: Metabolism > Nucleotide metabolism

Pyrimidine ribonucleotide biosynthesis, UMP => UDP/UTP,CDP/CTP (module M00052, complete in this genome)
1. UMP <=> UDP. ATP + UMP <=> ADP + UDP (R00158, EC 2.7.4.22). Catalysed by uridylate kinase: pyrH (AEBR_0886).
2. UDP <=> UTP. ATP + UDP <=> ADP + UTP (R00156, EC 2.7.4.6). Catalysed by nucleoside-diphosphate kinase: ndk (AEBR_2637).
3. UTP => CTP. ATP + UTP + Ammonia <=> ADP + Orthophosphate + CTP (R00571, EC 6.3.4.2). Catalysed by CTP synthase: pyrG (AEBR_2948). Alternatively: ATP + UTP + L-Glutamine + H2O <=> ADP + Orthophosphate + CTP + L-Glutamate (R00573, EC 6.3.4.2). Catalysed by CTP synthase: pyrG.
4. CTP <=> CDP. ATP + CDP <=> ADP + CTP (R00570, EC 2.7.4.6). Catalysed by nucleoside-diphosphate kinase: ndk.

Deoxyribonucleotide biosynthesis, ADP/GDP/CDP/UDP => dATP/dGTP/dCTP/dUTP (module M00053, complete in this genome)
1. ADP => dADP. dADP + Thioredoxin disulfide + H2O <=> Thioredoxin + ADP (R02017, EC 1.17.4.1). Catalysed by ribonucleoside-diphosphate reductase alpha chain: nrdA (AEBR_0115); ribonucleoside-diphosphate reductase beta chain: nrdB (AEBR_0116).
2. dADP => dATP. ATP + dADP <=> ADP + dATP (R01137, EC 2.7.4.6). Catalysed by nucleoside-diphosphate kinase: ndk.
3. New starting compound: GDP => dGDP. dGDP + Thioredoxin disulfide + H2O <=> GDP + Thioredoxin (R02019, EC 1.17.4.1). Catalysed by ribonucleoside-diphosphate reductase alpha chain: nrdA; ribonucleoside-diphosphate reductase beta chain: nrdB.
4. dGDP => dGTP. ATP + dGDP <=> ADP + dGTP (R01857, EC 2.7.4.6). Catalysed by nucleoside-diphosphate kinase: ndk.
5. New starting compound: CDP => dCDP. dCDP + Thioredoxin disulfide + H2O <=> Thioredoxin + CDP (R02024, EC 1.17.4.1). Catalysed by ribonucleoside-diphosphate reductase alpha chain: nrdA; ribonucleoside-diphosphate reductase beta chain: nrdB.
6. dCDP <=> dCTP. ATP + dCDP <=> ADP + dCTP (R02326, EC 2.7.4.6). Catalysed by nucleoside-diphosphate kinase: ndk.
7. New starting compound: UDP => dUDP. dUDP + Thioredoxin disulfide + H2O <=> Thioredoxin + UDP (R02018, EC 1.17.4.1). Catalysed by ribonucleoside-diphosphate reductase alpha chain: nrdA; ribonucleoside-diphosphate reductase beta chain: nrdB.
8. dUDP <=> dUTP. ATP + dUDP <=> ADP + dUTP (R02331, EC 2.7.4.6). Catalysed by nucleoside-diphosphate kinase: ndk.

De novo pyrimidine biosynthesis, glutamine (+ PRPP) => UMP (module M00051, partly present)
1. L-Glutamine => Carbamoyl phosphate. 2 ATP + L-Glutamine + HCO3- + H2O <=> 2 ADP + Orthophosphate + L-Glutamate + Carbamoyl phosphate (R00575, EC 6.3.5.5). Catalysed by carbamoyl-phosphate synthase large subunit: carB (AEBR_1262); carbamoyl-phosphate synthase small subunit: carA (AEBR_0244).
2. Carbamoyl phosphate => N-Carbamoyl-L-aspartate. Carbamoyl phosphate + L-Aspartate <=> Orthophosphate + N-Carbamoyl-L-aspartate (R01397, EC 2.1.3.2). Catalysed by aspartate carbamoyltransferase catalytic subunit: pyrB (AEBR_2652).
3. N-Carbamoyl-L-aspartate <=> (S)-Dihydroorotate. (S)-Dihydroorotate + H2O <=> N-Carbamoyl-L-aspartate (R01993, EC 3.5.2.3). Catalysed by dihydroorotase: pyrC (AEBR_2740).
4. (S)-Dihydroorotate <=> Orotate. (S)-Dihydroorotate + Quinone <=> Orotate + Hydroquinone (R01868, EC 1.3.5.2). Catalysed by dihydroorotate dehydrogenase: pyrD (AEBR_1973).
5. Orotate + 5-Phospho-alpha-D-ribose 1-diphosphate <=> Orotidine 5'-phosphate. Orotidine 5'-phosphate + Diphosphate <=> Orotate + 5-Phospho-alpha-D-ribose 1-diphosphate (R01870, EC 2.4.2.10). Catalysed by orotate phosphoribosyltransferase: pyrE (AEBR_2986).
6. Orotidine 5'-phosphate => UMP. Orotidine 5'-phosphate <=> UMP + CO2 (R00965, EC 4.1.1.23). Catalysed by orotidine-5'-phosphate decarboxylase: pyrF (AEBR_2171).

Pyrimidine deoxyribonucleotide biosynthesis, UDP => dTTP (module M00938, partly present)
1. UDP => dUDP. Reaction R02018 (nrdA, nrdB), as in step 7 of module M00053.
2. dUDP <=> dUTP. Reaction R02331 (ndk), as in step 8 of module M00053.
3. dUTP => dUMP. Reaction R02100. No gene is listed for this step.
4. dUMP => dTMP. 5,10-Methylenetetrahydrofolate + dUMP + NADPH + H+ <=> Tetrahydrofolate + dTMP + NADP+ (R06613, EC 2.1.1.148). Catalysed by thymidylate synthase (FAD): thyX (AEBR_3078).
5. dTMP => dTDP. ATP + dTMP <=> ADP + dTDP (R02094, EC 2.7.4.9). Catalysed by dTMP kinase: tmk (AEBR_1813).
6. dTDP <=> dTTP. ATP + dTDP <=> ADP + dTTP (R02093, EC 2.7.4.6). Catalysed by nucleoside-diphosphate kinase: ndk.

Further reactions
Uracil => UMP. UMP + Diphosphate <=> Uracil + 5-Phospho-alpha-D-ribose 1-diphosphate (R00966, EC 2.4.2.9). Catalysed by uracil phosphoribosyltransferase: upp (AEBR_2007).
UMP => Uridine. UMP + H2O <=> Uridine + Orthophosphate (R00963, EC 3.1.3.5). Catalysed by 5'/3'-nucleotidase: umpG (AEBR_2957).
Uridine <=> Uracil. Uridine + Orthophosphate <=> Uracil + alpha-D-Ribose 1-phosphate (R01876, EC 2.4.2.2). Catalysed by purine/pyrimidine-nucleoside phosphorylase: AEBR_0909, AEBR_1193.
dUMP => dUDP. ATP + dUMP <=> ADP + dUDP (R02098, EC 2.7.4.9). Catalysed by dTMP kinase: tmk.
dUMP => Deoxyuridine. dUMP + H2O <=> Deoxyuridine + Orthophosphate (R02102, EC 3.1.3.5). Catalysed by 5'/3'-nucleotidase: umpG.
dTMP => Thymidine. dTMP + H2O <=> Thymidine + Orthophosphate (R01569, EC 3.1.3.5). Catalysed by 5'/3'-nucleotidase: umpG.
Thymidine <=> Thymine + 2-Deoxy-D-ribose 1-phosphate. Thymidine + Orthophosphate <=> Thymine + 2-Deoxy-D-ribose 1-phosphate (R01570, EC 2.4.2.2). Catalysed by purine/pyrimidine-nucleoside phosphorylase: AEBR_0909, AEBR_1193.
dTTP => dTMP. dTTP + H2O <=> dTMP + Diphosphate (R11323, EC 3.6.1.-). Catalysed by nucleoside triphosphate pyrophosphatase: maf (AEBR_0374).
UTP => UMP. UTP + H2O <=> UMP + Diphosphate (R00662, EC 3.6.1.-). Catalysed by nucleoside triphosphate pyrophosphatase: maf; UTP pyrophosphatase: AEBR_2056.
UTP => dUTP. UTP + Formate <=> dUTP + CO2 + H2O (R11635, EC 1.1.98.6). Catalysed by ribonucleoside-triphosphate reductase (formate): nrdD2 (AEBR_1504).
CTP => CMP. CTP + H2O <=> CMP + Diphosphate (R00515, EC 3.6.1.-). Catalysed by nucleoside triphosphate pyrophosphatase: maf.
Cytosine <=> Cytidine. Cytidine + Orthophosphate <=> Cytosine + alpha-D-Ribose 1-phosphate (R02296, EC 2.4.2.2). Catalysed by purine/pyrimidine-nucleoside phosphorylase: AEBR_0909, AEBR_1193.
CMP => Cytidine. CMP + H2O <=> Cytidine + Orthophosphate (R00511, EC 3.1.3.5). Catalysed by 5'/3'-nucleotidase: umpG.
dCMP => dUMP. dCMP + H2O <=> dUMP + Ammonia (R01663, EC 3.5.4.12). Catalysed by dCMP deaminase: AEBR_0154.
dCMP => Deoxycytidine. dCMP + H2O <=> Deoxycytidine + Orthophosphate (R01664, EC 3.1.3.5). Catalysed by 5'/3'-nucleotidase: umpG.
2'-Deoxy-5-hydroxymethylcytidine-5'-diphosphate => 2'-Deoxy-5-hydroxymethylcytidine-5'-triphosphate. 2'-Deoxy-5-hydroxymethylcytidine-5'-diphosphate + ATP <=> 2'-Deoxy-5-hydroxymethylcytidine-5'-triphosphate + ADP (R00139, EC 2.7.4.6). Catalysed by nucleoside-diphosphate kinase: ndk.
CTP => dCTP. CTP + Formate <=> dCTP + CO2 + H2O (R11636, EC 1.1.98.6). Catalysed by ribonucleoside-triphosphate reductase (formate): nrdD2.
2',3'-Cyclic UMP => 3'-UMP. 2',3'-Cyclic UMP + H2O <=> 3'-UMP (R03538, EC 3.1.4.16). Catalysed by 2',3'-cyclic-nucleotide 2'-phosphodiesterase: AEBR_0619.
3'-UMP => Uridine. 3'-UMP + H2O <=> Uridine + Orthophosphate (R01877, EC 3.1.3.6). Catalysed by 5'/3'-nucleotidase: umpG.
2',3'-Cyclic CMP => 3'-CMP. 2',3'-Cyclic CMP + H2O <=> 3'-CMP (R03929, EC 3.1.4.16). Catalysed by 2',3'-cyclic-nucleotide 2'-phosphodiesterase: AEBR_0619.
3'-CMP => Cytidine. 3'-CMP + H2O <=> Cytidine + Orthophosphate (R02370, EC 3.1.3.6). Catalysed by 5'/3'-nucleotidase: umpG.

Modules complete in this genome
Pyrimidine ribonucleotide biosynthesis, UMP => UDP/UTP,CDP/CTP (M00052)
Deoxyribonucleotide biosynthesis, ADP/GDP/CDP/UDP => dATP/dGTP/dCTP/dUTP (M00053)
